Pathway: Fatty acid degradation - Ilyobacter polytropus
KEGG pathway ipo00071
Organism: Ilyobacter polytropus (Prokaryotes > Bacteria > Fusobacteriota > Ilyobacter)
The steps and any description are KEGG's general ones. This genome's genes are matched to them by orthology.
Class: Metabolism > Lipid metabolism

## Reactions
Hexanoyl-CoA => trans-Hex-2-enoyl-CoA. Hexanoyl-CoA + FAD <=> trans-Hex-2-enoyl-CoA + FADH2 (R04751, EC 1.3.8.1). Catalysed by butyryl-CoA dehydrogenase: Ilyop_0278, Ilyop_2110.
3-Oxohexanoyl-CoA <=> Butanoyl-CoA + Acetyl-CoA. Acetyl-CoA + Butanoyl-CoA <=> CoA + 3-Oxohexanoyl-CoA (R01177, EC 2.3.1.9). Catalysed by acetyl-CoA C-acetyltransferase: Ilyop_0275, Ilyop_2113.
Butanoyl-CoA => Crotonoyl-CoA. Butanoyl-CoA + FAD <=> FADH2 + Crotonoyl-CoA (R01175, EC 1.3.8.1). Catalysed by butyryl-CoA dehydrogenase: Ilyop_0278, Ilyop_2110.
Acetoacetyl-CoA <=> Acetyl-CoA. 2 Acetyl-CoA <=> CoA + Acetoacetyl-CoA (R00238, EC 2.3.1.9). Catalysed by acetyl-CoA C-acetyltransferase: Ilyop_0275, Ilyop_2113.
Hexadecanoic acid <=> Palmitoyl-CoA. ATP + Hexadecanoic acid + CoA <=> AMP + Palmitoyl-CoA + Diphosphate (R01280, EC 6.2.1.3). Catalysed by long-chain-fatty-acid---CoA ligase: Ilyop_2170, Ilyop_2171.
Primary alcohol <=> Aldehyde. Primary alcohol + NAD+ <=> Aldehyde + NADH + H+ (R00623, EC 1.1.1.1). Catalysed by acetaldehyde dehydrogenase / alcohol dehydrogenase: alcohol dehydrogenase AdhE (Ilyop_1230); alcohol dehydrogenase: Ilyop_0504.

## Modules complete in this genome
beta-Oxidation, acyl-CoA synthesis (M00086)
